Vitamin B6 metabolism - Jeotgalibaca dankookensis
KEGG pathway jda00750
Organism: Jeotgalibaca dankookensis (Prokaryotes > Bacteria > Bacilli > Jeotgalibaca)
Projected from a reference pathway through KEGG orthologs, so not all of it need apply to this organism.
Class: Metabolism > Metabolism of cofactors and vitamins

[Reactions]
  O-Phospho-4-hydroxy-L-threonine => 4-Hydroxy-L-threonine. O-Phospho-4-hydroxy-L-threonine + H2O <=> 4-Hydroxy-L-threonine + Orthophosphate (R05086, EC 4.2.3.1). Catalysed by threonine synthase: thrC (BW727_101328).
  Pyridoxal => Pyridoxal phosphate. ATP + Pyridoxal <=> ADP + Pyridoxal phosphate (R00174, EC 2.7.1.35). Catalysed by pyridoxine kinase: pdxK (BW727_101342).
  Pyridoxine => Pyridoxine phosphate. ATP + Pyridoxine <=> ADP + Pyridoxine phosphate (R01909, EC 2.7.1.35). Catalysed by pyridoxine kinase: pdxK.
  Pyridoxamine => Pyridoxamine phosphate. ATP + Pyridoxamine <=> ADP + Pyridoxamine phosphate (R02493, EC 2.7.1.35). Catalysed by pyridoxine kinase: pdxK.
